Leucopelargonidin and leucocyanidin biosynthesis

Organism: Echinochloa crus-galli
Source: Plant Reactome R-ECG-1119415

Inferred computationally, by protein orthology, from the curated rice pathway; names of forms and residue numbers follow that pathway's proteins.

Parent pathway: Secondary metabolism

Steps (the source gives no order):

Reaction 1: dihydrokaempferol + NADPH + H+ + O2 -> dihydroquercetin + NADP+ + H2O
dihydrokaempferol + NADPH + H+ + O2 -> dihydroquercetin + NADP+ + H2O
Location: cytosol
Catalysed by: flavonoid-3-hydroxylase, flavonoid 3'-monooxygenase activity (EC 1.14.14.82)
Where:
  dihydroquercetin = (+)-taxifolin
  flavonoid-3-hydroxylase = any of Homologues of flavonoid-3-hydroxylase (LOC_OS10G16974.1), Homologues of flavonoid-3-hydroxylase (LOC_OS10G17260.1)
  Homologues of flavonoid-3-hydroxylase (LOC_OS10G16974.1) = any of scaffold171.426, scaffold199.121
  Homologues of flavonoid-3-hydroxylase (LOC_OS10G17260.1) = any of scaffold198.69, scaffold72.102, scaffold276.24

Reaction 2: eriodictyol+O2+alpha-ketoglutarate->dihydroquercetin+CO2+succinate
eriodictyol + O2 + 2OG -> dihydroquercetin + CO2 + SUCCA
Location: cytosol
Catalysed by: Homologues of Flavanone-3-hydroxylase, putative (LOC_Os04g56700.1), flavanone 3-dioxygenase activity (EC 1.14.11.9)
Where:
  2OG = 2-oxoglutarate(2-)
  SUCCA = succinate(2-)
  Homologues of Flavanone-3-hydroxylase, putative (LOC_Os04g56700.1) = any of scaffold163.135, scaffold19.166, scaffold160.98, scaffold120.230

Members (9): scaffold120.230, scaffold160.98, scaffold163.135, scaffold171.426, scaffold19.166, scaffold198.69, scaffold199.121, scaffold276.24, scaffold72.102